Organism: Rattus norvegicus (translated from human by orthology)
Evidence: text mining, prediction, high-throughput screens or automatic expansion of pathway diagrams; not curated as such by hand

Text-mined or predicted regulation:
Transcription factors without a cited paper, each regulates transcription of [this gene product]: A0A8I5ZMQ8 [ENCODE-proximal]; Ets1, Fos [PAZAR, DoRothEA confidence D]; Nr2c2 [JASPAR, ReMap, DoRothEA confidence C]

Target: AC139642.2
Identifier: F1M6L8